Pathway: Porphyrin metabolism - Mergibacter septicus
KEGG pathway msep00860
Organism: Mergibacter septicus (Prokaryotes > Bacteria > other Gammaproteobacteria > Mergibacter)
The steps and any description are KEGG's general ones. This genome's genes are matched to them by orthology.
Only part of this genome's gene assignments is listed here.
Class: Metabolism > Metabolism of cofactors and vitamins

[Heme biosynthesis, plants and bacteria, glutamate => heme (module M00121, complete in this genome)]
1. L-Glutamate => L-Glutamyl-tRNA(Glu). tRNA(Glu) + L-Glutamate + ATP <=> L-Glutamyl-tRNA(Glu) + Diphosphate + AMP (R05578, EC 6.1.1.17). Catalysed by glutamyl-tRNA synthetase: CEP49_07530.
2. L-Glutamyl-tRNA(Glu) => (S)-4-Amino-5-oxopentanoate. L-Glutamyl-tRNA(Glu) + NADPH + H+ <=> (S)-4-Amino-5-oxopentanoate + tRNA(Glu) + NADP+ (R04109, EC 1.2.1.70). Catalysed by glutamyl-tRNA reductase: CEP49_02945.
3. (S)-4-Amino-5-oxopentanoate => 5-Aminolevulinate. 5-Aminolevulinate <=> (S)-4-Amino-5-oxopentanoate (R02272, EC 5.4.3.8). Catalysed by glutamate-1-semialdehyde 2,1-aminomutase: hemL (CEP49_00275).
4. 5-Aminolevulinate => Porphobilinogen. 2 5-Aminolevulinate <=> Porphobilinogen + 2 H2O (R00036, EC 4.2.1.24). Catalysed by porphobilinogen synthase: CEP49_02785.
5. Porphobilinogen => Hydroxymethylbilane. 4 Porphobilinogen + H2O <=> Hydroxymethylbilane + 4 Ammonia (R00084, EC 2.5.1.61). Catalysed by hydroxymethylbilane synthase: CEP49_05775.
6. Hydroxymethylbilane => Uroporphyrinogen III. Hydroxymethylbilane <=> Uroporphyrinogen III + H2O (R03165, EC 4.2.1.75). Catalysed by uroporphyrinogen-III synthase: CEP49_05780.
7. Uroporphyrinogen III => Coproporphyrinogen III. Uroporphyrinogen III <=> Coproporphyrinogen III + 4 CO2 (R03197, EC 4.1.1.37). Catalysed by uroporphyrinogen decarboxylase: CEP49_04545.
8. Coproporphyrinogen III => Protoporphyrinogen IX. Coproporphyrinogen III + 2 S-Adenosyl-L-methionine <=> Protoporphyrinogen IX + 2 CO2 + 2 L-Methionine + 2 5'-Deoxyadenosine (R06895, EC 1.3.98.3). Catalysed by oxygen-independent coproporphyrinogen III oxidase: hemN (CEP49_02870).
9. Protoporphyrinogen IX => Protoporphyrin. Protoporphyrinogen IX + 3 Quinone <=> Protoporphyrin + 3 Hydroquinone (R09489, EC 1.3.5.3). Catalysed by menaquinone-dependent protoporphyrinogen oxidase: CEP49_05380.
10. Protoporphyrin => Heme. Protoporphyrin + Fe2+ <=> Heme + 2 H+ (R00310, EC 4.98.1.1). Catalysed by protoporphyrin/coproporphyrin ferrochelatase: CEP49_03695.

[Further reactions]
* Uroporphyrinogen III => Precorrin 2. 2 S-Adenosyl-L-methionine + Uroporphyrinogen III <=> 2 S-Adenosyl-L-homocysteine + Precorrin 2 (R03194, EC 2.1.1.107). Catalysed by uroporphyrin-III C-methyltransferase: CEP49_05785.
* Coproporphyrin III => Fe-coproporphyrin III. Fe-coproporphyrin III + 2 H+ <=> Coproporphyrin III + Fe2+ (R11329, EC 4.99.1.9). Catalysed by protoporphyrin/coproporphyrin ferrochelatase: CEP49_03695.
* Uroporphyrinogen I => Coproporphyrinogen I. Uroporphyrinogen I <=> Coproporphyrinogen I + 4 CO2 (R04972, EC 4.1.1.37). Catalysed by uroporphyrinogen decarboxylase: CEP49_04545.

[Modules complete in this genome]
* Heme biosynthesis, plants and bacteria, glutamate => heme (M00121)
